Methylglyoxal degradation in Marinicauda pacifica

Class: Secondary metabolite metabolism. Proteins placed by automatic annotation (unreviewed entries).

Sub-pathway: (R)-lactate from methylglyoxal
Step 2 of 2: hydroxyacylglutathione hydrolase (EC 3.1.2.6). Genes: gloB (E5162_10820, A0A4S2H979)
  an S-(2-hydroxyacyl)glutathione + H2O = a 2-hydroxy carboxylate + glutathione + H(+) [RHEA:21864]
